Protein ubiquitination in Capra hircus

Class: Protein modification. Proteins placed by automatic annotation (unreviewed entries).

Member: non-specific serine/threonine protein kinase (EC 2.7.11.1). Genes: DCAF1 (A0A452DUX3)
  L-seryl-[protein] + ATP = O-phospho-L-seryl-[protein] + ADP + H(+) [RHEA:17989]
  L-threonyl-[protein] + ATP = O-phospho-L-threonyl-[protein] + ADP + H(+) [RHEA:46608]
Member: small monomeric GTPase (EC 3.6.5.2). Genes: RAB40C (G1DG24), RAB40B (A0A452E4C2)
  GTP + H2O = GDP + phosphate + H(+) [RHEA:19669]
Member. Genes: PARP14 (A0A452F597)
  L-glutamyl-[protein] + NAD(+) = 5-O-(ADP-D-ribosyl)-L-glutamyl-[protein] + nicotinamide [RHEA:58224]
Other members. Genes: F2X910, SKP1 (G1DFW7), DTX2 (G1DFZ1), KCTD21 (G1DGD2), KEAP1 (S5E1M6), KLHL22 (A0A452DKD9), CUL4A (A0A452DLD0), RNF138 (A0A452DLN4), SPSB1 (A0A452DM22), ASB17 (A0A452DMW1), SOCS1 (A0A452DN54), MIB1 (A0A452DNF9), SOCS5 (A0A452DNH3), ASB12 (A0A452DNU5), TULP4 (A0A452DPT9), RNF182 (A0A452DQ98), ANAPC2 (A0A452DQU1), NEDD4L (A0A452DUA4), RNF8 (A0A452DUR3), CUL3 (A0A452DVZ8), CBL (A0A452DW08), ENSCHIG00000008303.1 (A0A452DW60), RNF40 (A0A452DWC5), ASB14 (A0A452DWE6), RAD18 (A0A452DWF0), ENSCHIG00000008394.1 (A0A452DWQ9), SPSB4 (A0A452DX28), ANAPC5 (A0A452DXE0), SOCS4 (A0A452DXN6), RNF41 (A0A452DYW2), LOC108634455 (A0A452DZG6), ASB7 (A0A452E1D7), ASB8 (A0A452E214), RNF125 (A0A452E2J9), ASB2 (A0A452E3D1), ASB1 (A0A452E418), UBR2 (A0A452E464), ENSCHIG00000010719.1 (A0A452E4V8), FBXL5 (A0A452E6F4), UBA7 (A0A452E6Z0), SOCS3 (A0A452E7D4), KLHL36 (A0A452E7I1), ZNRF3 (A0A452E7P7), RNF152 (A0A452E7R1), RNF2 (A0A452E842), RNF114 (A0A452E849), WSB2 (A0A452E891), RNF43 (A0A452E8Z8), SOCS7 (A0A452ECB8), FBXO31 (A0A452EDF3), CUL2 (A0A452EDL2), HECW2 (A0A452EDY6), RNF5 (A0A452EEK0), RNF20 (A0A452EEV7), ENSCHIG00000013055.1 (A0A452EF28), KLHL3 (A0A452EFH9), ENSCHIG00000013025.1 (A0A452EFQ8), ITCH (A0A452EFU9), LOC108636861 (A0A452EGK6), WSB1 (A0A452EGP2), MYCBP2 (A0A452EGZ1), ASB16 (A0A452EH48), TRIP12 (A0A452EH82), ASB10 (A0A452EHY3), KLHL17 (A0A452EI98), ENSCHIG00000013914.1 (A0A452EJ76), UBR3 (A0A452EJ80), MIB2 (A0A452EJG3), ASB5 (A0A452EKH2), ENSCHIG00000014237.1 (A0A452EKW6), ASB11 (A0A452EL06), DDB1 (A0A452ENH1), UHRF2 (A0A452EPR0), ASB4 (A0A452EPT4), FBXO32 (A0A452EQ88), SIAH2 (A0A452EQQ6), CISH (A0A452EQU7), ENSCHIG00000015413.1 (A0A452ERG1), RING1 (A0A452ERJ5), TRAF6 (A0A452ESH1), SH3RF3 (A0A452ETA4), ENSCHIG00000016107.1 (A0A452EU98), LOC102186637 (A0A452EUI7), ANAPC16 (A0A452EUZ6), ENSCHIG00000016416.1 (A0A452EV86), ENSCHIG00000016462.1 (A0A452EVK7), SPOP (A0A452EWU6), DCAF11 (A0A452EWY7), RNF170 (A0A452EZ16), TTC3 (A0A452EZL0), CBLL1 (A0A452F0J5), KLHL20 (A0A452F0N4), WWP1 (A0A452F0T9), UBE3A (A0A452F0U5), LTN1 (A0A452F1I5), NEDD4 (A0A452F271), DTX3 (A0A452F2C1), SIAH1 (A0A452F2I8), ASB9 (A0A452F2Q1), SMURF1 (A0A452F2U3), UBE4A (A0A452F2V6), UBA6 (A0A452F3E6), MARCHF11 (A0A452F3Y8), HECTD1 (A0A452F3Z6), PRPF19 (A0A452F4G9), UHRF1 (A0A452F5K6), DTX1 (A0A452F5Q4), HECW1 (A0A452F5Q7), FBXO9 (A0A452F692), ASB15 (A0A452F709), PELI3 (A0A452FAN2), DCAF13 (A0A452FEI3), HUWE1 (A0A452FFI7), MKRN3 (A0A452FG63), UBR1 (A0A452FGY6), CHFR (A0A452FH80), UBA1 (A0A452FHX6), RNF185 (A0A452FIJ4), RNF126 (A0A452FIK1), CUL4B (A0A452FJX8), KLHL15 (A0A452FK39), DTX4 (A0A452FKI9), PELI1 (A0A452FM66), RNF146 (A0A452FPC5), ASB13 (A0A452FPI2), SIAH3 (A0A452FPU1), SPSB2 (A0A452FQG9), CRBN (A0A452FQK9), UBE4B (A0A452FRD7), RNF168 (A0A452FSJ4), FBXO25 (A0A452FSM6), SH3RF1 (A0A452FSX7), NEURL2 (A0A452FSZ8), ASB6 (A0A452FT41), CUL5 (A0A452FU39), ANAPC4 (A0A452FU59), DTX3L (A0A452FV64), SYVN1 (A0A452FVJ4), WWP2 (A0A452FVT7), SPSB3 (A0A452FXA5), CBLB (A0A452FXQ2), SHARPIN (A0A452FY76), KLHL25 (A0A452FYJ2), SOCS6 (A0A452FZG0), ASB18 (A0A452FZN4), MKRN1 (A0A452FZT7), CBLC (A0A452G085), ASB3 (A0A452G2P7), MYLIP (A0A452G2Y7), CUL1 (A0A452G4S8), MARCHF4 (A0A452G525), MARCHF9 (A0A452G7I9), KLHL21 (A0A452G7L5), RBCK1 (A0A452G7S2), RNF166 (A0A452G834), FBXO5 (A0A452G8T9), FBXO45 (A0A452G9A7), DZIP3 (A0A452G9Q2), SMURF2 (A0A452GAF4), SOCS2 (A0A452GAS4)
